EMBL GEMs Bacillus subterraneus MITOT1: Pentose phosphate pathway
Organism: Bacillus subterraneus MITOT1
10 reactions and 10 genes.
The model file names no subsystems; reactions are grouped by the subsystem or pathway that their identifiers have in BiGG, VMH, KEGG or MetaCyc, so a group may be only a fragment of its pathway.

- Sedoheptulose 1,7-bisphosphate <=> Dihydroxyacetone phosphate + D-Erythrose 4-phosphate in the cytosol. Sedoheptulose 1,7-bisphosphate D-glyceraldehyde-3-phosphate-lyase (EC 4.1.2.13), encoded by WP_044391566.1.
- Glyceraldehyde 3-phosphate + Sedoheptulose 7-phosphate <=> D-Erythrose 4-phosphate + D-Fructose 6-phosphate in the cytosol. Transaldolase (EC 2.2.1.2), encoded by WP_044392745.1.
- D-Erythrose 4-phosphate + D-Xylulose 5-phosphate <=> D-Fructose 6-phosphate + Glyceraldehyde 3-phosphate in the cytosol. Transketolase (EC 2.2.1.1), encoded by WP_044391876.1.
- Alpha-D-Ribose 5-phosphate + D-Xylulose 5-phosphate <=> Glyceraldehyde 3-phosphate + Sedoheptulose 7-phosphate in the cytosol. Transketolase (EC 2.2.1.1), encoded by WP_044391876.1.
- D-Glucose 6-phosphate + NADP+ <=> 6-phospho-D-glucono-1,5-lactone + H+ + NADPH in the cytosol. Glucose 6-phosphate dehydrogenase (EC 1.1.1.49), encoded by WP_044390383.1.
- 6-phospho-D-glucono-1,5-lactone + H2O => 6-Phospho-D-gluconate + H+ in the cytosol. 6-phosphogluconolactonase (EC 3.1.1.31), encoded by WP_044390206.1.
- 6-Phospho-D-gluconate + NADP+ => CO2 + NADPH + D-Ribulose 5-phosphate in the cytosol. Phosphogluconate dehydrogenase (EC 1.1.1.44), encoded by WP_044390365.1 or WP_044392328.1.
- D-Ribulose 5-phosphate <=> D-Xylulose 5-phosphate in the cytosol. Ribulose 5-phosphate 3-epimerase (EC 5.1.3.1), encoded by WP_044394313.1.
- Alpha-D-Ribose 5-phosphate <=> D-Ribulose 5-phosphate in the cytosol. Ribose-5-phosphate isomerase (EC 5.3.1.6), encoded by WP_044392827.1.
- D-Glucose 6-phosphate <=> Beta D glucose 6 phosphate in the cytosol. Glucose 6 phosphate isomerase (EC 5.3.1.9), encoded by WP_044390164.1.